Oxidative phosphorylation - Pelagibacterium flavum
KEGG pathway pem00190
Organism: Pelagibacterium flavum (Prokaryotes > Bacteria > Alphaproteobacteria > Pelagibacterium)
Derived from the reference map by orthology, which does not show that the pathway is active here.
Class: Metabolism > Energy metabolism

Reactions:
  Succinate + Quinone => Fumarate + Hydroquinone. Quinone + Succinate <=> Hydroquinone + Fumarate (R02164, EC 1.3.5.1). Catalysed by succinate dehydrogenase flavoprotein subunit: sdhA (OF122_01195); succinate dehydrogenase iron-sulfur subunit: OF122_01200; succinate dehydrogenase cytochrome b subunit: sdhC (OF122_01185); succinate dehydrogenase membrane anchor subunit: sdhD (OF122_01190).
  Ubiquinone + NADH + H+ => Ubiquinol + NAD+. Ubiquinone + NADH + H+ + 4 H+ <=> Ubiquinol + NAD+ + 4 H+ (R11945, EC 7.1.1.2). Catalysed by NADH-quinone oxidoreductase subunit A: OF122_11175; NADH-quinone oxidoreductase subunit B: OF122_11170; NADH-quinone oxidoreductase subunit C: OF122_11165; NADH-quinone oxidoreductase subunit D: OF122_11160; NADH-quinone oxidoreductase subunit E: nuoE (OF122_11155); NADH-quinone oxidoreductase subunit F: nuoF (OF122_11150); NADH-quinone oxidoreductase subunit G: nuoG (OF122_11145); NADH-quinone oxidoreductase subunit H: nuoH (OF122_11140); NADH-quinone oxidoreductase subunit I: nuoI (OF122_11135); NADH-quinone oxidoreductase subunit J: OF122_11130; NADH-quinone oxidoreductase subunit K: nuoK (OF122_11125); NADH-quinone oxidoreductase subunit L: OF122_06925, nuoL (OF122_11120); NADH-quinone oxidoreductase subunit M: OF122_11115; NADH-quinone oxidoreductase subunit N: nuoN (OF122_11110).

Other genes on the map:
  OF122_15395: NAD(P)/FAD-dependent oxidoreductase [K03885; EC 1.6.5.9]
  petA (OF122_05905): ubiquinol-cytochrome c reductase iron-sulfur subunit [K00411; EC 7.1.1.8]
  petA (OF122_06745): ubiquinol-cytochrome c reductase iron-sulfur subunit [K00411; EC 7.1.1.8]
  OF122_05910: cytochrome b N-terminal domain-containing protein [K00412]
  OF122_05915: cytochrome c1 [K00413]
  OF122_15920: heme o synthase [K02257; EC 2.5.1.141]
  OF122_15905: cytochrome c oxidase subunit 3 [K02276; EC 7.1.1.9]
  ctaD (OF122_15925): cytochrome c oxidase subunit I [K02274; EC 7.1.1.9]
  ctaD (OF122_09090): cytochrome c oxidase subunit I [K15408; EC 7.1.1.9]
  ctaD (OF122_16650): cytochrome c oxidase subunit I [K15408; EC 7.1.1.9]
  coxB (OF122_15930): cytochrome c oxidase subunit II [K02275; EC 7.1.1.9]
  coxB (OF122_16660): cytochrome c oxidase subunit II [K02275; EC 7.1.1.9]
  OF122_15910: cytochrome c oxidase assembly protein [K02258]
  OF122_11675: COX15/CtaA family protein [K02259; EC 1.17.99.9]
  ccoN (OF122_02275): cytochrome-c oxidase, cbb3-type subunit I [K00404; EC 7.1.1.9]
  ccoN (OF122_14020): cytochrome-c oxidase, cbb3-type subunit I [K00404; EC 7.1.1.9]
  ccoO (OF122_02270): cytochrome-c oxidase, cbb3-type subunit II [K00405]
  ccoO (OF122_14025): cytochrome-c oxidase, cbb3-type subunit II [K00405]
  OF122_02265: cbb3-type cytochrome c oxidase subunit 3 [K00407]
  OF122_14030: cbb3-type cytochrome c oxidase subunit 3 [K00407]
  ccoP (OF122_02260): cytochrome-c oxidase, cbb3-type subunit III [K00406]
  ccoP (OF122_14035): cytochrome-c oxidase, cbb3-type subunit III [K00406]
  coxB (OF122_09095): cytochrome c oxidase subunit II [K02826; EC 7.1.1.5]
  OF122_05400: cytochrome ubiquinol oxidase subunit I [K00425; EC 7.1.1.7]
  cydB (OF122_05405): cytochrome d ubiquinol oxidase subunit II [K00426; EC 7.1.1.7]
  cydX (OF122_05410): cytochrome bd-I oxidase subunit CydX [K00424; EC 7.1.1.7]
  atpA (OF122_01290): F0F1 ATP synthase subunit alpha [K02111; EC 7.1.2.2, 7.2.2.1]
  atpD (OF122_01300): F0F1 ATP synthase subunit beta [K02112; EC 7.1.2.2, 7.2.2.1]
  OF122_01295: F0F1 ATP synthase subunit gamma [K02115]
  OF122_01285: F0F1 ATP synthase subunit delta [K02113]
  OF122_01305: F0F1 ATP synthase subunit epsilon [K02114]
  OF122_15805: F0F1 ATP synthase subunit A [K02108]
  OF122_15815: F0F1 ATP synthase subunit B [K02109]
  OF122_15820: ATP F0F1 synthase subunit B [K02109]
  OF122_15810: F0F1 ATP synthase subunit C [K02110]
  ppa (OF122_00960): inorganic diphosphatase [K01507; EC 3.6.1.1]
  OF122_09810: RNA degradosome polyphosphate kinase [K00937; EC 2.7.4.1]
  ppk2 (OF122_16830): polyphosphate kinase 2 [K22468; EC 2.7.4.34]

Modules complete in this genome:
  Cytochrome c oxidase, cbb3-type (M00156)
  Cytochrome bd ubiquinol oxidase (M00153)
  NADH:quinone oxidoreductase, prokaryotes (M00144)
  Succinate dehydrogenase, prokaryotes (M00149)
  Cytochrome bc1 complex respiratory unit (M00151)
  Cytochrome c oxidase, prokaryotes (M00155)
  F-type ATPase, prokaryotes and chloroplasts (M00157)
